Organism: Trichoderma citrinoviride. Proteins placed by automatic annotation (unreviewed entries).

Sub-pathway: protein N(6)-(lipoyl)lysine from octanoyl-[acyl-carrier-protein]
Step 2 of 2: lipoyl synthase (EC 2.8.1.8). Genes: BBK36DRAFT_1142707 (A0A2T4B616)
  [[Fe-S] cluster scaffold protein carrying a second [4Fe-4S](2+) cluster] + N(6)-octanoyl-L-lysyl-[protein] + 2 oxidized [2Fe-2S]-[ferredoxin] + 2 S-adenosyl-L-methionine + 4 H(+) = [[Fe-S] cluster scaffold protein] + N(6)-[(R)-dihydrolipoyl]-L-lysyl-[protein] + 4 Fe(3+) + 2 hydrogen sulfide + 2 5'-deoxyadenosine + 2 L-methionine + 2 reduced [2Fe-2S]-[ferredoxin] [RHEA:16585]

Pathway: protein lipoylation via endogenous pathway (protein modification) in Trichoderma citrinoviride.
